Organism: Rhodopseudomonas pseudopalustris. Proteins placed by automatic annotation (unreviewed entries).

Member: phosphatidylglycerol--prolipoprotein diacylglyceryl transferase (EC 2.5.1.145). Genes: lgt (SAMN05444123_11390, A0A1H8WQE3)
  L-cysteinyl-[prolipoprotein] + a 1,2-diacyl-sn-glycero-3-phospho-(1'-sn-glycerol) = an S-1,2-diacyl-sn-glyceryl-L-cysteinyl-[prolipoprotein] + sn-glycerol 1-phosphate + H(+) [RHEA:56712]

Pathway: lipoprotein biosynthesis (diacylglyceryl transfer) (protein modification) in Rhodopseudomonas pseudopalustris.
